# Citrate cycle (TCA cycle) - Polaribacter pectinis
KEGG pathway ppec00020
Organism: Polaribacter pectinis (Prokaryotes > Bacteria > Bacteroidota > Polaribacter)
The steps and any description are KEGG's general ones. This genome's genes are matched to them by orthology.
Class: Metabolism > Carbohydrate metabolism

The citrate cycle (TCA cycle, Krebs cycle) is an important aerobic pathway for the final steps of the oxidation of carbohydrates and fatty acids. The cycle starts with acetyl-CoA, the activated form of acetate, derived from glycolysis and pyruvate oxidation for carbohydrates and from beta oxidation of fatty acids. The two-carbon acetyl group in acetyl-CoA is transferred to the four-carbon compound of oxaloacetate to form the six-carbon compound of citrate. In a series of reactions two carbons in citrate are oxidized to CO2 and the reaction pathway supplies NADH for use in the oxidative phosphorylation and other metabolic processes. The pathway also supplies important precursor metabolites including 2-oxoglutarate. At the end of the cycle the remaining four-carbon part is transformed back to oxaloacetate. According to the genome sequence data, many organisms seem to lack genes for the full cycle, but contain genes for specific segments.

Citrate cycle (TCA cycle, Krebs cycle) (module M00009, complete in this genome):
Step 1: Acetyl-CoA + Oxaloacetate <=> Citrate. Citrate + CoA <=> Acetyl-CoA + H2O + Oxaloacetate (R00351, EC 2.3.3.1). Catalysed by citrate synthase: H9W90_08320.
Step 2: Citrate <=> Isocitrate. Citrate <=> cis-Aconitate + H2O (R01325, EC 4.2.1.3). Catalysed by aconitate hydratase: H9W90_04955. Then: Isocitrate <=> cis-Aconitate + H2O (R01900, EC 4.2.1.3). Catalysed by aconitate hydratase: H9W90_04955. Alternatively: Citrate <=> Isocitrate (R01324, EC 4.2.1.3). Catalysed by aconitate hydratase: H9W90_04955.
Step 3: Isocitrate => 2-Oxoglutarate. Isocitrate + NADP+ <=> Oxalosuccinate + NADPH + H+ (R01899, EC 1.1.1.42). Catalysed by isocitrate dehydrogenase: H9W90_06840. Then: Oxalosuccinate <=> 2-Oxoglutarate + CO2 (R00268, EC 1.1.1.42). Catalysed by isocitrate dehydrogenase: H9W90_06840. Alternatively: Isocitrate + NADP+ <=> 2-Oxoglutarate + CO2 + NADPH + H+ (R00267, EC 1.1.1.42). Catalysed by isocitrate dehydrogenase: H9W90_06840.
Step 4: 2-Oxoglutarate + Enzyme N6-(lipoyl)lysine => [Dihydrolipoyllysine-residue succinyltransferase] S-succinyldihydrolipoyllysine. 2-Oxoglutarate + Thiamin diphosphate <=> 3-Carboxy-1-hydroxypropyl-ThPP + CO2 (R00621, EC 1.2.4.2). Catalysed by 2-oxoglutarate dehydrogenase E1 component: H9W90_11400. Then: 3-Carboxy-1-hydroxypropyl-ThPP + Enzyme N6-(lipoyl)lysine <=> [Dihydrolipoyllysine-residue succinyltransferase] S-succinyldihydrolipoyllysine + Thiamin diphosphate (R03316, EC 1.2.4.2). Catalysed by 2-oxoglutarate dehydrogenase E1 component: H9W90_11400. Alternatively: 2-Oxoglutarate + Enzyme N6-(lipoyl)lysine <=> [Dihydrolipoyllysine-residue succinyltransferase] S-succinyldihydrolipoyllysine + CO2 (R01700, EC 1.2.4.2). Catalysed by 2-oxoglutarate dehydrogenase E1 component: H9W90_11400.
Step 5: [Dihydrolipoyllysine-residue succinyltransferase] S-succinyldihydrolipoyllysine <=> Succinyl-CoA + Enzyme N6-(dihydrolipoyl)lysine. Succinyl-CoA + Enzyme N6-(dihydrolipoyl)lysine <=> CoA + [Dihydrolipoyllysine-residue succinyltransferase] S-succinyldihydrolipoyllysine (R02570, EC 2.3.1.61). Catalysed by 2-oxoglutarate dehydrogenase E2 component (dihydrolipoamide succinyltransferase): H9W90_07605, odhB (H9W90_11395).
Step 6: Enzyme N6-(dihydrolipoyl)lysine <=> Enzyme N6-(lipoyl)lysine. Enzyme N6-(dihydrolipoyl)lysine + NAD+ <=> Enzyme N6-(lipoyl)lysine + NADH + H+ (R07618, EC 1.8.1.4). Catalysed by dihydrolipoyl dehydrogenase: lpdA (H9W90_02940), lpdA (H9W90_10900).
Step 7: Succinyl-CoA <=> Succinate. ATP + Succinate + CoA <=> ADP + Orthophosphate + Succinyl-CoA (R00405, EC 6.2.1.5). Catalysed by succinyl-CoA synthetase alpha subunit: sucD (H9W90_07145); succinyl-CoA synthetase beta subunit: sucC (H9W90_05910).
Step 8: Succinate <=> Fumarate. Quinone + Succinate <=> Hydroquinone + Fumarate (R02164, EC 1.3.5.1). Catalysed by succinate dehydrogenase flavoprotein subunit: H9W90_12375; succinate dehydrogenase iron-sulfur subunit: H9W90_12370; succinate dehydrogenase cytochrome b subunit: H9W90_12380.
Step 9: Fumarate <=> (S)-Malate. (S)-Malate <=> Fumarate + H2O (R01082, EC 4.2.1.2). Catalysed by fumarate hydratase, class II: fumC (H9W90_03000).
Step 10: (S)-Malate => Oxaloacetate. (S)-Malate + NAD+ <=> Oxaloacetate + NADH + H+ (R00342, EC 1.1.1.37). Catalysed by malate dehydrogenase: mdh (H9W90_08980). Alternatively: (S)-Malate + Quinone <=> Oxaloacetate + Hydroquinone (R00361, EC 1.1.5.4). Catalysed by malate dehydrogenase (quinone): mqo (H9W90_07355).

Pyruvate oxidation, pyruvate => acetyl-CoA (module M00307, complete in this genome):
Step 1: Pyruvate + Thiamin diphosphate => 2-(alpha-Hydroxyethyl)thiamine diphosphate. Pyruvate + Thiamin diphosphate <=> 2-(alpha-Hydroxyethyl)thiamine diphosphate + CO2 (R00014, EC 1.2.4.1). Catalysed by pyruvate dehydrogenase E1 component subunit alpha: pdhA (H9W90_07580); pyruvate dehydrogenase E1 component subunit beta: H9W90_00290.
Step 2: 2-(alpha-Hydroxyethyl)thiamine diphosphate + Enzyme N6-(lipoyl)lysine <=> [Dihydrolipoyllysine-residue acetyltransferase] S-acetyldihydrolipoyllysine + Thiamin diphosphate (R03270, EC 1.2.4.1). Catalysed by pyruvate dehydrogenase E1 component subunit alpha: pdhA; pyruvate dehydrogenase E1 component subunit beta: H9W90_00290.
Step 3: [Dihydrolipoyllysine-residue acetyltransferase] S-acetyldihydrolipoyllysine <=> Acetyl-CoA + Enzyme N6-(dihydrolipoyl)lysine. Acetyl-CoA + Enzyme N6-(dihydrolipoyl)lysine <=> CoA + [Dihydrolipoyllysine-residue acetyltransferase] S-acetyldihydrolipoyllysine (R02569, EC 2.3.1.12). Catalysed by pyruvate dehydrogenase E2 component (dihydrolipoyllysine-residue acetyltransferase): H9W90_07585.
  Alternative to steps 1-3: Pyruvate => Acetyl-CoA. Pyruvate + CoA + NAD+ <=> Acetyl-CoA + CO2 + NADH + H+ (R00209, EC 1.2.1.104). Catalysed by pyruvate dehydrogenase E1 component subunit alpha: pdhA; pyruvate dehydrogenase E1 component subunit beta: H9W90_00290; dihydrolipoyl dehydrogenase: lpdA; pyruvate dehydrogenase E2 component (dihydrolipoyllysine-residue acetyltransferase): H9W90_07585.
Step 4: Enzyme N6-(dihydrolipoyl)lysine <=> Enzyme N6-(lipoyl)lysine. Reaction R07618 (lpdA), as in step 6 of module M00009.

Further reactions:
  Oxaloacetate => Phosphoenolpyruvate. ATP + Oxaloacetate <=> ADP + Phosphoenolpyruvate + CO2 (R00341, EC 4.1.1.49). Catalysed by phosphoenolpyruvate carboxykinase (ATP): pckA (H9W90_00215), pckA (H9W90_05115).
  Pyruvate => Oxaloacetate. ATP + Pyruvate + HCO3- <=> ADP + Orthophosphate + Oxaloacetate (R00344, EC 6.4.1.1). Catalysed by pyruvate carboxylase: H9W90_00025.

Compounds on the reference map, across all species:
Pyruvate; Acetyl-CoA; 2-Oxoglutarate; Oxaloacetate; Succinate; Thiamin diphosphate; Phosphoenolpyruvate; Succinyl-CoA; Fumarate; (S)-Malate; Citrate; Isocitrate; cis-Aconitate; 2-(alpha-Hydroxyethyl)thiamine diphosphate; Oxalosuccinate; 3-Carboxy-1-hydroxypropyl-ThPP; Enzyme N6-(lipoyl)lysine; Enzyme N6-(dihydrolipoyl)lysine; [Dihydrolipoyllysine-residue succinyltransferase] S-succinyldihydrolipoyllysine; [Dihydrolipoyllysine-residue acetyltransferase] S-acetyldihydrolipoyllysine

Modules complete in this genome:
  Citrate cycle, first carbon oxidation, oxaloacetate => 2-oxoglutarate (M00010)
  Citrate cycle, second carbon oxidation, 2-oxoglutarate => oxaloacetate (M00011)
  Gluconeogenesis, oxaloacetate => fructose-6P (M00003)
  Citrate cycle (TCA cycle, Krebs cycle) (M00009)
  Pyruvate oxidation, pyruvate => acetyl-CoA (M00307)

Related pathways:
  Glycolysis / Gluconeogenesis; Ascorbate and aldarate metabolism; Fatty acid biosynthesis; Fatty acid degradation; Oxidative phosphorylation; Arginine biosynthesis; Alanine, aspartate and glutamate metabolism; Valine, leucine and isoleucine degradation; Tyrosine metabolism; D-Amino acid metabolism; Glyoxylate and dicarboxylate metabolism
